Fatty acid degradation - Sphingobacteriaceae bacterium GW460-11-11-14-LB5
KEGG pathway sbx00071
Organism: Sphingobacteriaceae bacterium GW460-11-11-14-LB5 (Prokaryotes > Bacteria > Bacteroidota > unclassified Sphingobacteriaceae)
Projected from a reference pathway through KEGG orthologs, so not all of it need apply to this organism.
Class: Metabolism > Lipid metabolism

[Reactions]
  (S)-3-Hydroxyhexadecanoyl-CoA <=> 3-Oxopalmitoyl-CoA. (S)-3-Hydroxyhexadecanoyl-CoA + NAD+ <=> 3-Oxopalmitoyl-CoA + NADH + H+ (R04737, EC 1.1.1.35). Catalysed by 3-hydroxyacyl-CoA dehydrogenase: CA265_17590.
  3-Oxopalmitoyl-CoA <=> Tetradecanoyl-CoA + Acetyl-CoA. Tetradecanoyl-CoA + Acetyl-CoA <=> CoA + 3-Oxopalmitoyl-CoA (R03991, EC 2.3.1.16). Catalysed by acetyl-CoA acyltransferase: CA265_17585.
  (S)-3-Hydroxytetradecanoyl-CoA <=> 3-Oxotetradecanoyl-CoA. (S)-3-Hydroxytetradecanoyl-CoA + NAD+ <=> 3-Oxotetradecanoyl-CoA + NADH (R04739, EC 1.1.1.35). Catalysed by 3-hydroxyacyl-CoA dehydrogenase: CA265_17590.
  3-Oxotetradecanoyl-CoA <=> Lauroyl-CoA + Acetyl-CoA. Lauroyl-CoA + Acetyl-CoA <=> CoA + 3-Oxotetradecanoyl-CoA (R03858, EC 2.3.1.16). Catalysed by acetyl-CoA acyltransferase: CA265_17585.
  (S)-3-Hydroxydodecanoyl-CoA <=> 3-Oxododecanoyl-CoA. (S)-3-Hydroxydodecanoyl-CoA + NAD+ <=> 3-Oxododecanoyl-CoA + NADH + H+ (R04741, EC 1.1.1.35). Catalysed by 3-hydroxyacyl-CoA dehydrogenase: CA265_17590.
  3-Oxododecanoyl-CoA <=> Decanoyl-CoA + Acetyl-CoA. Decanoyl-CoA + Acetyl-CoA <=> CoA + 3-Oxododecanoyl-CoA (R04742, EC 2.3.1.16). Catalysed by acetyl-CoA acyltransferase: CA265_17585.
  (S)-Hydroxydecanoyl-CoA <=> 3-Oxodecanoyl-CoA. (S)-Hydroxydecanoyl-CoA + NAD+ <=> 3-Oxodecanoyl-CoA + NADH + H+ (R04743, EC 1.1.1.35). Catalysed by 3-hydroxyacyl-CoA dehydrogenase: CA265_17590.
  3-Oxodecanoyl-CoA <=> Octanoyl-CoA + Acetyl-CoA. Octanoyl-CoA + Acetyl-CoA <=> CoA + 3-Oxodecanoyl-CoA (R03778, EC 2.3.1.16). Catalysed by acetyl-CoA acyltransferase: CA265_17585.
  (S)-3-Hydroxyoctanoyl-CoA <=> 3-Oxooctanoyl-CoA. (S)-3-Hydroxyoctanoyl-CoA + NAD+ <=> 3-Oxooctanoyl-CoA + NADH + H+ (R04745, EC 1.1.1.35). Catalysed by 3-hydroxyacyl-CoA dehydrogenase: CA265_17590.
  3-Oxooctanoyl-CoA <=> Hexanoyl-CoA + Acetyl-CoA. Hexanoyl-CoA + Acetyl-CoA <=> CoA + 3-Oxooctanoyl-CoA (R04747, EC 2.3.1.16). Catalysed by acetyl-CoA acyltransferase: CA265_17585.
  (S)-Hydroxyhexanoyl-CoA <=> 3-Oxohexanoyl-CoA. (S)-Hydroxyhexanoyl-CoA + NAD+ <=> 3-Oxohexanoyl-CoA + NADH + H+ (R04748, EC 1.1.1.35). Catalysed by 3-hydroxyacyl-CoA dehydrogenase: CA265_17590.
  3-Oxohexanoyl-CoA <=> Butanoyl-CoA + Acetyl-CoA. Acetyl-CoA + Butanoyl-CoA <=> CoA + 3-Oxohexanoyl-CoA (R01177, EC 2.3.1.16, 2.3.1.9). Catalysed by acetyl-CoA C-acetyltransferase: CA265_06590; acetyl-CoA acyltransferase: CA265_17585.
  (S)-3-Hydroxybutanoyl-CoA <=> Acetoacetyl-CoA. (S)-3-Hydroxybutanoyl-CoA + NAD+ <=> Acetoacetyl-CoA + NADH + H+ (R01975, EC 1.1.1.35). Catalysed by 3-hydroxyacyl-CoA dehydrogenase: CA265_17590.
  Acetoacetyl-CoA <=> Acetyl-CoA. 2 Acetyl-CoA <=> CoA + Acetoacetyl-CoA (R00238, EC 2.3.1.16, 2.3.1.9). Catalysed by acetyl-CoA C-acetyltransferase: CA265_06590; acetyl-CoA acyltransferase: CA265_17585.
  Hexadecanoic acid <=> Palmitoyl-CoA. ATP + Hexadecanoic acid + CoA <=> AMP + Palmitoyl-CoA + Diphosphate (R01280, EC 6.2.1.3). Catalysed by long-chain-fatty-acid---CoA ligase: CA265_10840, CA265_17630.
  Glutaryl-CoA => Crotonoyl-CoA. Glutaryl-CoA + FAD <=> FADH2 + Crotonoyl-CoA + CO2 (R02487, EC 1.3.8.6). Catalysed by glutaryl-CoA dehydrogenase: CA265_09635, CA265_14465.
  cis,cis-3,6-Dodecadienoyl-CoA <=> trans,cis-Lauro-2,6-dienoyl-CoA (R04756, EC 5.3.3.8). Catalysed by Delta3-Delta2-enoyl-CoA isomerase: CA265_22575.
  Primary alcohol <=> Aldehyde. Primary alcohol + NAD+ <=> Aldehyde + NADH + H+ (R00623, EC 1.1.1.1). Catalysed by S-(hydroxymethyl)glutathione dehydrogenase / alcohol dehydrogenase: CA265_12010.
  Aldehyde <=> Fatty acid. Aldehyde + NAD+ + H2O <=> Fatty acid + NADH + H+ (R00631, EC 1.2.1.3). Catalysed by aldehyde dehydrogenase (NAD+): CA265_21385.

[Modules complete in this genome]
  beta-Oxidation, acyl-CoA synthesis (M00086)
